Tryptophan metabolism - Trachymyrmex cornetzi
KEGG pathway tcz00380
Organism: Trachymyrmex cornetzi (Eukaryotes > Animals > Insects > Hymenoptera)
Derived from the reference map by orthology, which does not show that the pathway is active here.
Only part of this genome's gene assignments is listed here.
Class: Metabolism > Amino acid metabolism

Reactions
- L-Tryptophan => L-Formylkynurenine. L-Tryptophan + Oxygen <=> L-Formylkynurenine (R00678, EC 1.13.11.11). Catalysed by tryptophan 2,3-dioxygenase: vermilion (108768739).
- L-Tryptophan => 5-Hydroxy-L-tryptophan. Tetrahydrobiopterin + L-Tryptophan + Oxygen <=> 5-Hydroxy-L-tryptophan + Dihydrobiopterin + H2O (R01814, EC 1.14.16.4). Catalysed by tryptophan 5-monooxygenase: Trhn (108769348).
- 3-Hydroxyanthranilate => Cinnavalininate. 2 3-Hydroxyanthranilate + 4 Oxygen <=> Cinnavalininate + 2 Superoxide + 2 Hydrogen peroxide + 2 H+ (R02670, EC 1.11.1.6). Catalysed by catalase: Cat (108761120).
- Indole-3-acetaldehyde => Indole-3-acetate. Indole-3-acetaldehyde + NAD+ + H2O <=> Indole-3-acetate + NADH + H+ (R02678, EC 1.2.1.3). Catalysed by aldehyde dehydrogenase family 7 member A1: Aldh7A1 (108763061).
- L-Kynurenine => 4-(2-Aminophenyl)-2,4-dioxobutanoate. L-Kynurenine + 2-Oxoglutarate <=> 4-(2-Aminophenyl)-2,4-dioxobutanoate + L-Glutamate (R01956, EC 2.6.1.7). Catalysed by kynurenine---oxoglutarate transaminase / cysteine-S-conjugate beta-lyase / glutamine---phenylpyruvate transaminase: Kyat (108763071).
- 3-Hydroxy-L-kynurenine => 4-(2-Amino-3-hydroxyphenyl)-2,4-dioxobutanoate. 3-Hydroxy-L-kynurenine + 2-Oxoglutarate <=> 4-(2-Amino-3-hydroxyphenyl)-2,4-dioxobutanoate + L-Glutamate (R04171, EC 2.6.1.7). Catalysed by kynurenine---oxoglutarate transaminase / cysteine-S-conjugate beta-lyase / glutamine---phenylpyruvate transaminase: Kyat.
- 2-Oxoadipate => Glutaryl-CoA. 2-Oxoadipate + CoA + NAD+ <=> Glutaryl-CoA + CO2 + NADH + H+ (R01933, EC 1.2.1.-). Catalysed by dihydrolipoyl dehydrogenase: 108758366; 2-oxoglutarate dehydrogenase E2 component (dihydrolipoamide succinyltransferase): 108761466; 2-oxoadipate dehydrogenase E1 component: 108771108.
- Glutaryl-CoA => Crotonoyl-CoA. Glutaryl-CoA + Electron-transferring flavoprotein <=> Crotonoyl-CoA + Reduced electron-transferring flavoprotein + CO2 (R02488, EC 1.3.8.6). Catalysed by glutaryl-CoA dehydrogenase: 108758033.
- Crotonoyl-CoA => (S)-3-Hydroxybutanoyl-CoA. (S)-3-Hydroxybutanoyl-CoA <=> Crotonoyl-CoA + H2O (R03026, EC 4.2.1.17). Catalysed by enoyl-CoA hydratase: Echs1 (108767876); enoyl-CoA hydratase / long-chain 3-hydroxyacyl-CoA dehydrogenase: Mtpalpha (108764653).
- 5-Hydroxyindoleacetaldehyde => 5-Hydroxyindoleacetate. 5-Hydroxyindoleacetaldehyde + NAD+ + H2O <=> 5-Hydroxyindoleacetate + H+ + NADH (R04903, EC 1.2.1.3). Catalysed by aldehyde dehydrogenase family 7 member A1: Aldh7A1.
